Organism: Oryza brachyantha
Source: MapMan bin assignment (PLAZA 5.0)

Genes assigned to this bin (1):
- LOC102722667 (histone deacetylase 9)

MapMan bin: Chromatin organisation > post-translational histone modification > histone deacetylation > HD1 histone deacetylase family > class-I histone deacetylase activities > HDA9-PWR deacetylation complex > deacetylase component HDA9
Identifier: 12.3.2.1.1.1.1
Parent bin: Chromatin organisation > post-translational histone modification > histone deacetylation > HD1 histone deacetylase family > class-I histone deacetylase activities > HDA9-PWR deacetylation complex
